AGORA2 Bacteroides gallinarum DSM 18171 JCM 13658: Phenylalanine metabolism
Organism: Bacteroides gallinarum DSM 18171 JCM 13658
7 reactions and 7 genes.

reaction | equation | compartment | EC | gene rule | PMID
3-dehydroquinate synthase | 2-Dehydro-3-deoxy-D-arabino-heptonate 7-phosphate => 3-Dehydroquinate + phosphate | cytosol | 4.2.3.4 | JCM13658_RS19790 | -
3-dehydroquinate dehydratase, irreversible | 3-Dehydroquinate => 3-Dehydroshikimate + H2O | cytosol | 4.2.1.10 | JCM13658_RS01650 | -
shikimate dehydrogenase | 3-Dehydroshikimate + H+ + NADPH <=> NADP+ + Shikimate | cytosol | 1.1.1.25 | JCM13658_RS03335 | -
shikimate kinase | ATP + Shikimate => ADP + H+ + Shikimate 5-phosphate | cytosol | 2.7.1.71 | JCM13658_RS01745 | -
3-phosphoshikimate 1-carboxyvinyltransferase | Phosphoenolpyruvate + Shikimate 5-phosphate <=> 5-O-(1-Carboxyvinyl)-3-phosphoshikimate + phosphate | cytosol | 2.5.1.19 | JCM13658_RS20310 | -
chorismate synthase | 5-O-(1-Carboxyvinyl)-3-phosphoshikimate => chorismate + phosphate | cytosol | 4.2.3.5 | JCM13658_RS03980 | -
Phenylalanine Transaminase | 2-Oxoglutarate + L-phenylalanine <=> L-glutamate + keto-phenylpyruvate | cytosol | 2.6.1.1, 2.6.1.42, 2.6.1.5, 2.6.1.57, 2.6.1.58, 2.6.1.9 | JCM13658_RS12185 and unknown gene | -

Genes: JCM13658_RS03980, JCM13658_RS19790, JCM13658_RS01650, JCM13658_RS12185, JCM13658_RS20310, JCM13658_RS03335, JCM13658_RS01745